MapMan bin: Photosynthesis > photophosphorylation > photosystem II > PS-II complex > component PsbY
Species: Malus domestica
Database: MapMan bin assignment (PLAZA 5.0)
Identifier: 1.1.1.2.13
Parent bin: Photosynthesis > photophosphorylation > photosystem II > PS-II complex

Genes assigned to this bin (2):
- MD13G1106700
- MD16G1106800
